Pathway: Ascorbate and aldarate metabolism - Panacibacter ginsenosidivorans
KEGG pathway pgin00053
Organism: Panacibacter ginsenosidivorans (Prokaryotes > Bacteria > Bacteroidota > Panacibacter)
Derived from the reference map by orthology, which does not show that the pathway is active here.
Class: Metabolism > Carbohydrate metabolism

## UDP-GlcA/GalA biosynthesis, UDP-Glc => UDP-GlcA => UDP-GalA (module M00999, complete in this genome)
Step 1: UDP-glucose => UDP-glucuronate. UDP-glucose + H2O + 2 NAD+ <=> UDP-glucuronate + 2 NADH + 2 H+ (R00286, EC 1.1.1.22). Catalysed by UDPglucose 6-dehydrogenase: FRZ67_08725.
Step 2: UDP-glucuronate <=> UDP-D-galacturonate (R01385, EC 5.1.3.6). Catalysed by UDP-glucuronate 4-epimerase: FRZ67_12145.

## Further reactions
  beta-D-Glucuronoside => D-Glucuronate. H2O + beta-D-Glucuronoside <=> D-Glucuronate + Alcohol (R01478, EC 3.2.1.31). Catalysed by beta-glucuronidase: FRZ67_00290.
  L-Gulonate <=> L-Gulono-1,4-lactone. L-Gulono-1,4-lactone + H2O <=> L-Gulonate (R02933, EC 3.1.1.17). Catalysed by gluconolactonase: FRZ67_17075, FRZ67_04800.
  L-Ribulose 5-phosphate <=> D-Xylulose 5-phosphate (R05850, EC 5.1.3.4). Catalysed by L-ribulose-5-phosphate 4-epimerase: FRZ67_11975.
  myo-Inositol => D-Glucuronate. myo-Inositol + Oxygen <=> D-Glucuronate + H2O (R01184, EC 1.13.99.1). Catalysed by inositol oxygenase: FRZ67_08205.
  GDP-mannose <=> GDP-L-galactose (R00889, EC 5.1.3.18). Catalysed by GDP-D-mannose 3', 5'-epimerase: FRZ67_06970.
  D-Glucuronolactone <=> D-Glucarate. D-Glucuronolactone + NAD+ + 2 H2O <=> D-Glucarate + NADH + H+ (R02957, EC 1.2.1.3). Catalysed by aldehyde dehydrogenase (NAD+): FRZ67_10055.
  D-Glucarate <=> 5-Dehydro-4-deoxy-D-glucarate. D-Glucarate <=> 5-Dehydro-4-deoxy-D-glucarate + H2O (R02752, EC 4.2.1.40). Catalysed by glucarate dehydratase: FRZ67_04875.
  2,5-Dioxopentanoate <=> 2-Oxoglutarate. 2,5-Dioxopentanoate + NADP+ + H2O <=> 2-Oxoglutarate + NADPH + H+ (R00264, EC 1.2.1.26, 1.2.1.3). Catalysed by aldehyde dehydrogenase (NAD+): FRZ67_10055; 2,5-dioxopentanoate dehydrogenase: FRZ67_04855.
  D-Glucarate <=> 2-Dehydro-3-deoxy-D-glucarate. D-Glucarate <=> 2-Dehydro-3-deoxy-D-glucarate + H2O (R08056, EC 4.2.1.40). Catalysed by glucarate dehydratase: FRZ67_04875.
  GDP-mannose <=> GDP-L-gulose (R07672, EC 5.1.3.18). Catalysed by GDP-D-mannose 3', 5'-epimerase: FRZ67_06970.
  GDP-L-gulose <=> GDP-L-galactose (R07673, EC 5.1.3.-). Catalysed by GDP-D-mannose 3', 5'-epimerase: FRZ67_06970.
  2-Dehydro-3-deoxy-D-xylonate <=> 2,5-Dioxopentanoate. 2-Dehydro-3-deoxy-D-xylonate <=> 2,5-Dioxopentanoate + H2O (R09186, EC 4.2.1.141). Catalysed by 2-dehydro-3-deoxy-D-arabinonate dehydratase: FRZ67_04845.
  L-Arabinonate <=> 2-Dehydro-3-deoxy-L-arabinonate. L-Arabinonate <=> 2-Dehydro-3-deoxy-L-arabinonate + H2O (R02522, EC 4.2.1.25). Catalysed by L-arabonate dehydrase: FRZ67_20300.

## Modules complete in this genome
  UDP-GlcA/GalA biosynthesis, UDP-Glc => UDP-GlcA => UDP-GalA (M00999)
